# Diabetic cardiomyopathy - Symphalangus syndactylus (siamang)
KEGG pathway ssyn05415
Organism: Symphalangus syndactylus (siamang) (Eukaryotes > Animals > Mammals > Primates)
The steps and any description are KEGG's general ones. This genome's genes are matched to them by orthology.
Class: Human Diseases > Cardiovascular disease

Interactions and regulation (reference wiring, genes placed by orthology)
  UDP-N-acetyl-alpha-D-glucosamine activates CAMK2D group (CAMK2D, CAMK2G, CAMK2A, CAMK2B) and TNNI3.
  UDP-N-acetyl-alpha-D-glucosamine inhibits SP1.
  CAMK2D group activates RYR2.
  SP1 indirectly activates ATP2A2/ATP2A3/ATP2A1.
  PRKCB indirectly activates NFKB1/RELA.
  NFKB1/RELA induces expression of MMP2, COL1A1/COL1A2/COL3A1 and TGFB1/TGFB2/TGFB3.
  NFKB1/RELA indirectly activates AGT, REN and CMA1.
  [Protein]-N(epsilon)-(carboxymethyl)lysine/[Protein]-N(epsilon)-(carboxyethyl)lysine/[Protein]-pyrraline indirectly activates NFKB1/RELA.
  [Protein]-N(epsilon)-(carboxymethyl)lysine/[Protein]-N(epsilon)-(carboxyethyl)lysine/[Protein]-pyrraline activates AGER.
  AGER indirectly activates MAPK12 group (MAPK12, MAPK11, MAPK13, MAPK14), the complex of CYBB + CYBA + NCF1 + NCF2 + RAC1/RAC2 + NCF4, NFKB1/RELA and MAPK8/MAPK9/MAPK10.
  REN activates Angiotensin I.
  Hydrogen peroxide/Superoxide indirectly activates NFKB1/RELA.
  CMA1 activates Angiotensin II.
  AGTR1 indirectly activates the complex of CYBB + CYBA + NCF1 + NCF2 + RAC1/RAC2 + NCF4.
  Fatty acid activates PPARA.
  PPARA induces expression of CPT1B, PDK2/PDK3/PDK4 and CD36.
  INSR activates IRS1 by phosphorylation.
  IRS1 has lost its interaction with PIK3CD group (PIK3CD, PIK3CB, PIK3CA, PIK3R2, PIK3R1, PIK3R3).
  PIK3CD group has lost its interaction with Phosphatidylinositol-3,4,5-trisphosphate.
  Phosphatidylinositol-3,4,5-trisphosphate activates AKT3/AKT2/AKT1.
  AKT3/AKT2/AKT1 indirectly activates MTOR.
  AKT3/AKT2/AKT1 activates TBC1D4 by phosphorylation.
  AKT3/AKT2/AKT1 has lost its interaction with GSK3B.
  GSK3B inhibits GYS1/GYS2 by phosphorylation.
  GYS1/GYS2 activates Starch.
  PTEN/129463013 [PTEN] inhibits Phosphatidylinositol-3,4,5-trisphosphate by dephosphorylation.
  N-Acylsphingosine activates PRKCA/PRKCD, PTPA, PPP1CC/PPP1CB/PPP1CA, CTSD and PRKCZ.
  PRKCA/PRKCD inhibits IRS1 by phosphorylation.
  PDK2/PDK3/PDK4 inhibits PDHA1/PDHA2/PDHB.
  Hydrogen peroxide activates VDAC1 group (VDAC1, VDAC2, VDAC3, SLC25A5, SLC25A6, SLC25A31, SLC25A4, PPIF, 129476183 [VDAC1], 129487453 [VDAC3]).
  Hydrogen peroxide/Superoxide indirectly activates PRKCA/PRKCB/PRKCG.
  PRKCA/PRKCB/PRKCG indirectly inhibits NOS3.
  NOS3 activates Nitric oxide.
  UDP-N-acetyl-alpha-D-glucosamine inhibits NOS3.
  PARP1 inhibits GAPDH group (GAPDH, 129488774 [GAPDH], 129488790 [GAPDH], 129491599 [GAPDH], 134732968 [GAPDH]).
  TGFB1/TGFB2/TGFB3 activates TGFBR1/TGFBR2.
  TGFBR1/TGFBR2 activates SMAD2/SMAD3.
  SMAD2/SMAD3 induces expression of TGFB1/TGFB2/TGFB3, COL1A1/COL1A2/COL3A1 and MMP2.
  ACE/129469664 [ACE] activates Angiotensin II.
  Angiotensin II activates AGTR1.
  AGTR1 indirectly activates PLCB3 group (PLCB3, PLCB1, PLCB4, PLCB2).
  D-Glucose indirectly activates PRKCB.
  PRKCB indirectly activates TGFB1/TGFB2/TGFB3, COL1A1/COL1A2/COL3A1 and MMP2.
  Diacylglycerol activates PLCB3 group and PRKCB.
  D-Glucose indirectly inhibits G6PD.
  G6PD has lost its interaction with NADPH.
  GSR has lost its interaction with Glutathione.

Genes
  G6PD (129476168): glucose-6-phosphate 1-dehydrogenase [K00036; EC 1.1.1.49, 1.1.1.363]
  GAPDH (129483483): (RefSeq) glyceraldehyde-3-phosphate dehydrogenase isoform X1 [K00134; EC 1.2.1.12]
  129488774: glyceraldehyde-3-phosphate dehydrogenase-like [K00134; EC 1.2.1.12]
  129488790: glyceraldehyde-3-phosphate dehydrogenase-like [K00134; EC 1.2.1.12]
  129491599: glyceraldehyde-3-phosphate dehydrogenase-like [K00134; EC 1.2.1.12]
  134732968: glyceraldehyde-3-phosphate dehydrogenase-like isoform X1 [K00134; EC 1.2.1.12]
  PDHA1 (129475487): pyruvate dehydrogenase E1 component subunit alpha [K00161; EC 1.2.4.1]
  PDHA2 (129491695): pyruvate dehydrogenase E1 component subunit alpha [K00161; EC 1.2.4.1]
  PDHB (129479610): pyruvate dehydrogenase E1 component subunit beta [K00162; EC 1.2.4.1]
  SDHA (129464751): succinate dehydrogenase (ubiquinone) flavoprotein subunit [K00234; EC 1.3.5.1]
  129464979: succinate dehydrogenase (ubiquinone) flavoprotein subunit [K00234; EC 1.3.5.1]
  134732860: succinate dehydrogenase (ubiquinone) flavoprotein subunit [K00234; EC 1.3.5.1]
  SDHB (129472527): succinate dehydrogenase (ubiquinone) iron-sulfur subunit [K00235; EC 1.3.5.1]
  SDHC (134734479): succinate dehydrogenase (ubiquinone) cytochrome b560 subunit [K00236]
  129462762: succinate dehydrogenase (ubiquinone) membrane anchor subunit [K00237]
  SDHD (129479658): succinate dehydrogenase (ubiquinone) membrane anchor subunit [K00237]
  129485040: succinate dehydrogenase (ubiquinone) membrane anchor subunit [K00237]
  GSR (129491471): glutathione reductase (NADPH) [K00383; EC 1.8.1.7]
  UQCRFS1 (129459892): ubiquinol-cytochrome c reductase iron-sulfur subunit [K00411; EC 7.1.1.8]
  CYTB (9072801): ubiquinol-cytochrome c reductase cytochrome b subunit [K00412]
  CYC1 (129486926): ubiquinol-cytochrome c reductase cytochrome c1 subunit [K00413]
  UQCRC1 (129482370): ubiquinol-cytochrome c reductase core subunit 1 [K00414]
  UQCRC2 (129493207): ubiquinol-cytochrome c reductase core subunit 2 [K00415]
  129468005: ubiquinol-cytochrome c reductase subunit 6 [K00416]
  UQCRH (129469150): ubiquinol-cytochrome c reductase subunit 6 [K00416]
  129486074: cytochrome b-c1 complex subunit 7-like [K00417]
  129480316: ubiquinol-cytochrome c reductase subunit 8 [K00418]
  UQCRQ (129493375): ubiquinol-cytochrome c reductase subunit 8 [K00418]
  UQCR10 (129467880): ubiquinol-cytochrome c reductase subunit 9 [K00419]
  129476394: ubiquinol-cytochrome c reductase subunit 9 [K00419]
  UQCR11 (129465977): ubiquinol-cytochrome c reductase subunit 10 [K00420]
  129480563: ubiquinol-cytochrome c reductase subunit 10 [K00420]
  GYS1 (129459626): glycogen synthase [K00693; EC 2.4.1.11]
  GYS2 (129483267): glycogen synthase [K00693; EC 2.4.1.11]
  GFPT1 (129461739): glutamine---fructose-6-phosphate transaminase (isomerizing) [K00820; EC 2.6.1.16]
  GFPT2 (129485901): glutamine---fructose-6-phosphate transaminase (isomerizing) [K00820; EC 2.6.1.16]
  PDK2 (129469455): pyruvate dehydrogenase kinase 2/3/4 [K00898; EC 2.7.11.2]
  PDK3 (129475222): pyruvate dehydrogenase kinase 2/3/4 [K00898; EC 2.7.11.2]
  PDK4 (129479477): pyruvate dehydrogenase kinase 2/3/4 [K00898; EC 2.7.11.2]
  PIK3CD (129472333): (RefSeq) phosphatidylinositol 4,5-bisphosphate 3-kinase catalytic subunit delta isoform isoform X3 [K00922; EC 2.7.1.153]
  PIK3CB (129491246): (RefSeq) phosphatidylinositol 4,5-bisphosphate 3-kinase catalytic subunit beta isoform isoform X1 [K00922; EC 2.7.1.153]
  PIK3CA (134733102): (RefSeq) phosphatidylinositol 4,5-bisphosphate 3-kinase catalytic subunit alpha isoform isoform X1 [K00922; EC 2.7.1.153]
  129463013: phosphatidylinositol-3,4,5-trisphosphate 3-phosphatase and dual-specificity protein phosphatase PTEN [K01110; EC 3.1.3.16, 3.1.3.48, 3.1.3.67]
  PTEN (129480485): phosphatidylinositol-3,4,5-trisphosphate 3-phosphatase and dual-specificity protein phosphatase PTEN [K01110; EC 3.1.3.16, 3.1.3.48, 3.1.3.67]
  129469664: peptidyl-dipeptidase A [K01283; EC 3.4.15.1]
  ACE (129470104): peptidyl-dipeptidase A [K01283; EC 3.4.15.1]
  CMA1 (129489284): chymase [K01329; EC 3.4.21.39]
  CTSD (129479292): cathepsin D [K01379; EC 3.4.23.5]
  REN (129458516): renin [K01380; EC 3.4.23.15]
  MMP2 (129493287): matrix metalloproteinase-2 (gelatinase A) [K01398; EC 3.4.24.24]
  ATP8 (9072793): F-type H+-transporting ATPase subunit 8 [K02125]
  129471374: F-type H+-transporting ATPase subunit a [K02126]
  ATP6 (9072791): F-type H+-transporting ATPase subunit a [K02126]
  ATP5PB (134734147): F-type H+-transporting ATPase subunit b [K02127]
  129458530: F-type H+-transporting ATPase subunit c [K02128]
  129463904: F-type H+-transporting ATPase subunit c [K02128]
  ATP5MC2 (129466130): F-type H+-transporting ATPase subunit c [K02128]
  ATP5MC1 (129470572): F-type H+-transporting ATPase subunit c [K02128]
  129475638: F-type H+-transporting ATPase subunit c [K02128]
  ATP5MC3 (129488075): F-type H+-transporting ATPase subunit c [K02128]
  129489488: F-type H+-transporting ATPase subunit c [K02128]
  ATP5PF (129482870): F-type H+-transporting ATPase subunit 6 [K02131]
  ATP5F1A (129457901): F-type H+-transporting ATPase subunit alpha [K02132]
  ATP5F1B (129465163): F-type H+-transporting ATPase subunit beta [K02133; EC 7.1.2.2]
  ATP5F1D (129465708): F-type H+-transporting ATPase subunit delta [K02134]
  134732569: F-type H+-transporting ATPase subunit epsilon [K02135]
  ATP5F1E (134735885): F-type H+-transporting ATPase subunit epsilon [K02135]
  ATP5F1C (129491865): F-type H+-transporting ATPase subunit gamma [K02136]
  ATP5PO (129482950): F-type H+-transporting ATPase subunit O [K02137]
  ATP5PD (129461806): F-type H+-transporting ATPase subunit d [K02138]
  COX1 (9072796): cytochrome c oxidase subunit 1 [K02256; EC 7.1.1.9]
  COX3 (9072790): cytochrome c oxidase subunit 3 [K02262]
  COX4I2 (129474719): cytochrome c oxidase subunit 4 [K02263]
  129488188: cytochrome c oxidase subunit 4 [K02263]
  COX4I1 (129493518): cytochrome c oxidase subunit 4 [K02263]
  COX5A (129482243): cytochrome c oxidase subunit 5a [K02264]
  129486158: cytochrome c oxidase subunit 5a [K02264]
  129488742: cytochrome c oxidase subunit 5a [K02264]
  134734605: cytochrome c oxidase subunit 5a [K02264]
  COX5B (129462142): cytochrome c oxidase subunit 5b [K02265]
  129492190: cytochrome c oxidase subunit 5b [K02265]
  134733490: cytochrome c oxidase subunit 5b [K02265]
  COX6A1 (129460148): cytochrome c oxidase subunit 6a [K02266]
  COX6A2 (129493176): cytochrome c oxidase subunit 6a [K02266]
  COX6B2 (129460027): cytochrome c oxidase subunit 6b [K02267]
  COX6B1 (129461159): cytochrome c oxidase subunit 6b [K02267]
  129463189: cytochrome c oxidase subunit 6c [K02268]
  COX6C (129486659): cytochrome c oxidase subunit 6c [K02268]
  COX7A1 (129460995): cytochrome c oxidase subunit 7a [K02270]
  COX7A2L (129462721): cytochrome c oxidase subunit 7a [K02270]
  COX7A2 (129469408): cytochrome c oxidase subunit 7a [K02270]
  129491698: cytochrome c oxidase subunit 7a [K02270]
  129463206: cytochrome c oxidase subunit 7b [K02271]
  COX7B2 (129464467): cytochrome c oxidase subunit 7b [K02271]
  129467246: cytochrome c oxidase subunit 7b [K02271]
  129468796: cytochrome c oxidase subunit 7b [K02271]
  129474679: cytochrome c oxidase subunit 7b [K02271]
  COX7B (129476008): cytochrome c oxidase subunit 7b [K02271]
  129490577: cytochrome c oxidase subunit 7b [K02271]
  129458753: cytochrome c oxidase subunit 7c [K02272]
  129463131: cytochrome c oxidase subunit 7c [K02272]
  129464205: cytochrome c oxidase subunit 7c [K02272]
  129464971: cytochrome c oxidase subunit 7c [K02272]
  129491029: cytochrome c oxidase subunit 7c [K02272]
  COX7C (129493285): cytochrome c oxidase subunit 7c [K02272]
  129459575: cytochrome c oxidase subunit 8 [K02273]
  COX8A (129459646): cytochrome c oxidase subunit 8 [K02273]
  COX8C (129487508): cytochrome c oxidase subunit 8 [K02273]
  NFKB1 (129492054): nuclear factor NF-kappa-B p105 subunit [K02580]
  PIK3R2 (129460949): (RefSeq) phosphatidylinositol 3-kinase regulatory subunit beta [K02649]
  PIK3R1 (129467232): (RefSeq) phosphatidylinositol 3-kinase regulatory subunit alpha isoform X1 [K02649]
  PIK3R3 (129469116): (RefSeq) phosphatidylinositol 3-kinase regulatory subunit gamma isoform X1 [K02649]
  PRKCA (129462898): (RefSeq) protein kinase C alpha type isoform X1 [K02677; EC 2.7.11.13]
  GSK3B (129471539): glycogen synthase kinase 3 beta [K03083; EC 2.7.11.26]
  ND1 (9072789): NADH-ubiquinone oxidoreductase chain 1 [K03878; EC 7.1.1.2]
  ND2 (9072795): NADH-ubiquinone oxidoreductase chain 2 [K03879; EC 7.1.1.2]
  ND3 (9072794): NADH-ubiquinone oxidoreductase chain 3 [K03880; EC 7.1.1.2]
  ND4 (9072799): NADH-ubiquinone oxidoreductase chain 4 [K03881; EC 7.1.1.2]
  ND4L (9072797): NADH-ubiquinone oxidoreductase chain 4L [K03882; EC 7.1.1.2]
  ND5 (9072798): NADH-ubiquinone oxidoreductase chain 5 [K03883; EC 7.1.1.2]
  ND6 (9072800): NADH-ubiquinone oxidoreductase chain 6 [K03884; EC 7.1.1.2]
  NDUFS1 (129488325): NADH dehydrogenase (ubiquinone) Fe-S protein 1 [K03934; EC 7.1.1.2]
  NDUFS2 (134734461): NADH dehydrogenase (ubiquinone) Fe-S protein 2 [K03935; EC 7.1.1.2]
  NDUFS3 (129484144): NADH dehydrogenase (ubiquinone) Fe-S protein 3 [K03936; EC 7.1.1.2]
  NDUFS4 (129467291): NADH dehydrogenase (ubiquinone) Fe-S protein 4 [K03937]
  NDUFS5 (129469058): NADH dehydrogenase (ubiquinone) Fe-S protein 5 [K03938]
  NDUFS6 (129464509): NADH dehydrogenase (ubiquinone) Fe-S protein 6 [K03939]
  NDUFS7 (129465763): NADH dehydrogenase (ubiquinone) Fe-S protein 7 [K03940; EC 7.1.1.2]
  NDUFS8 (129478714): NADH dehydrogenase (ubiquinone) Fe-S protein 8 [K03941; EC 7.1.1.2]
  NDUFV1 (129478606): NADH dehydrogenase (ubiquinone) flavoprotein 1 [K03942; EC 7.1.1.2]
  NDUFV2 (129460486): NADH dehydrogenase (ubiquinone) flavoprotein 2 [K03943; EC 7.1.1.2]
  NDUFV3 (129483035): NADH dehydrogenase (ubiquinone) flavoprotein 3 [K03944]
  NDUFA1 (129475567): NADH dehydrogenase (ubiquinone) 1 alpha subcomplex subunit 1 [K03945]
  129475584: NADH dehydrogenase (ubiquinone) 1 alpha subcomplex subunit 2 [K03946]
  NDUFA2 (129486290): NADH dehydrogenase (ubiquinone) 1 alpha subcomplex subunit 2 [K03946]
  NDUFA3 (129460755): NADH dehydrogenase (ubiquinone) 1 alpha subcomplex subunit 3 [K03947]
  129492593: NADH dehydrogenase (ubiquinone) 1 alpha subcomplex subunit 3 [K03947]
  COXFA4L2 (129466041): NADH dehydrogenase (ubiquinone) 1 alpha subcomplex subunit 4 [K03948]
  129478480: NADH dehydrogenase (ubiquinone) 1 alpha subcomplex subunit 4 [K03948]
  COXFA4 (129479456): NADH dehydrogenase (ubiquinone) 1 alpha subcomplex subunit 4 [K03948]
  129490163: NADH dehydrogenase (ubiquinone) 1 alpha subcomplex subunit 4 [K03948]
  134734643: NADH dehydrogenase (ubiquinone) 1 alpha subcomplex subunit 4 [K03948]
  134734817: NADH dehydrogenase (ubiquinone) 1 alpha subcomplex subunit 4 [K03948]
  129457809: NADH dehydrogenase (ubiquinone) 1 alpha subcomplex subunit 5 [K03949]
  129462140: NADH dehydrogenase (ubiquinone) 1 alpha subcomplex subunit 5 [K03949]
  129471400: NADH dehydrogenase (ubiquinone) 1 alpha subcomplex subunit 5 [K03949]
  NDUFA5 (129484955): NADH dehydrogenase (ubiquinone) 1 alpha subcomplex subunit 5 [K03949]
  129490354: NADH dehydrogenase (ubiquinone) 1 alpha subcomplex subunit 5 [K03949]
  NDUFA6 (129468062): NADH dehydrogenase (ubiquinone) 1 alpha subcomplex subunit 6 [K03950]
  NDUFA7 (129460018): NADH dehydrogenase (ubiquinone) 1 alpha subcomplex subunit 7 [K03951]
  NDUFA8 (129478934): NADH dehydrogenase (ubiquinone) 1 alpha subcomplex subunit 8 [K03952]
  NDUFA9 (129483509): NADH dehydrogenase (ubiquinone) 1 alpha subcomplex subunit 9 [K03953]
  NDUFA10 (129488657): NADH dehydrogenase (ubiquinone) 1 alpha subcomplex subunit 10 [K03954]
  NDUFAB1 (129457522): NADH dehydrogenase (ubiquinone) 1 alpha/beta subcomplex 1, acyl-carrier protein [K03955]
  NDUFA11 (129466463): NADH dehydrogenase (ubiquinone) 1 alpha subcomplex subunit 11 [K03956]
  129482644: NADH dehydrogenase (ubiquinone) 1 beta subcomplex subunit 1 [K03957]
  NDUFB1 (129487524): NADH dehydrogenase (ubiquinone) 1 beta subcomplex subunit 1 [K03957]
  NDUFB2 (129485089): NADH dehydrogenase (ubiquinone) 1 beta subcomplex subunit 2 [K03958]
  129487454: NADH dehydrogenase (ubiquinone) 1 beta subcomplex subunit 3 [K03959]
  NDUFB3 (129488265): NADH dehydrogenase (ubiquinone) 1 beta subcomplex subunit 3 [K03959]
  NDUFB4 (129470996): NADH dehydrogenase (ubiquinone) 1 beta subcomplex subunit 4 [K03960]
  129475229: NADH dehydrogenase (ubiquinone) 1 beta subcomplex subunit 4 [K03960]
  129481075: NADH dehydrogenase (ubiquinone) 1 beta subcomplex subunit 4 [K03960]
  134735490: NADH dehydrogenase (ubiquinone) 1 beta subcomplex subunit 4 [K03960]
  129476342: NADH dehydrogenase (ubiquinone) 1 beta subcomplex subunit 5 [K03961]
  NDUFB5 (134733124): NADH dehydrogenase (ubiquinone) 1 beta subcomplex subunit 5 [K03961]
  129470411: NADH dehydrogenase (ubiquinone) 1 beta subcomplex subunit 6 [K03962]
  NDUFB6 (129490295): NADH dehydrogenase (ubiquinone) 1 beta subcomplex subunit 6 [K03962]
  NDUFB7 (129459189): NADH dehydrogenase (ubiquinone) 1 beta subcomplex subunit 7 [K03963]
  NDUFB8 (129467474): NADH dehydrogenase (ubiquinone) 1 beta subcomplex subunit 8 [K03964]
  NDUFB9 (129486795): NADH dehydrogenase (ubiquinone) 1 beta subcomplex subunit 9 [K03965]
  129459945: NADH dehydrogenase (ubiquinone) 1 beta subcomplex subunit 10 [K03966]
  NDUFB10 (129462157): NADH dehydrogenase (ubiquinone) 1 beta subcomplex subunit 10 [K03966]
  NDUFC1 (129481069): NADH dehydrogenase (ubiquinone) 1 subunit C1 [K03967]
  NDUFC2 (129484669): NADH dehydrogenase (ubiquinone) 1 subunit C2 [K03968]
  AGTR1 (129466137): (RefSeq) type-1 angiotensin II receptor isoform X1 [K04166]
  TGFBR2 (129485722): TGF-beta receptor type-2 [K04388; EC 2.7.11.30]
  RAC1 (129489573): (RefSeq) ras-related C3 botulinum toxin substrate 1 isoform X2 [K04392]
  MAPK8 (129480890): mitogen-activated protein kinase 8/9/10 (c-Jun N-terminal kinase) [K04440; EC 2.7.11.24]
  MAPK9 (129485903): mitogen-activated protein kinase 8/9/10 (c-Jun N-terminal kinase) [K04440; EC 2.7.11.24]
  MAPK10 (129492160): mitogen-activated protein kinase 8/9/10 (c-Jun N-terminal kinase) [K04440; EC 2.7.11.24]
  MAPK12 (129468569): p38 MAP kinase [K04441; EC 2.7.11.24]
  MAPK11 (129468570): p38 MAP kinase [K04441; EC 2.7.11.24]
  MAPK13 (129473645): p38 MAP kinase [K04441; EC 2.7.11.24]
  MAPK14 (129473646): p38 MAP kinase [K04441; EC 2.7.11.24]
  AKT3 (129458783): RAC serine/threonine-protein kinase [K04456; EC 2.7.11.1]
  AKT2 (129466472): RAC serine/threonine-protein kinase [K04456; EC 2.7.11.1]
  AKT1 (129487386): RAC serine/threonine-protein kinase [K04456; EC 2.7.11.1]
  SMAD2 (129457556): mothers against decapentaplegic homolog 2 [K04500]
  CAMK2D (129480699): calcium/calmodulin-dependent protein kinase (CaM kinase) II [K04515; EC 2.7.11.17]
  CAMK2G (129481005): calcium/calmodulin-dependent protein kinase (CaM kinase) II [K04515; EC 2.7.11.17]
  CAMK2A (129486164): calcium/calmodulin-dependent protein kinase (CaM kinase) II [K04515; EC 2.7.11.17]
  CAMK2B (129489961): calcium/calmodulin-dependent protein kinase (CaM kinase) II [K04515; EC 2.7.11.17]
  INSR (129461218): insulin receptor [K04527; EC 2.7.10.1]
  TGFBR1 (129479117): TGF-beta receptor type-1 [K04674; EC 2.7.11.30]
  SP1 (129466125): transcription factor Sp1 [K04684]
  RELA (129469920): transcription factor p65 [K04735]
  RYR2 (129458002): ryanodine receptor 2 [K04962]
  ATP2A2 (129459542): P-type Ca2+ transporter type 2A [K05853; EC 7.2.2.10]
  ATP2A3 (129470263): P-type Ca2+ transporter type 2A [K05853; EC 7.2.2.10]
  ATP2A1 (129492877): P-type Ca2+ transporter type 2A [K05853; EC 7.2.2.10]
  PLCB3 (129460108): (RefSeq) 1-phosphatidylinositol 4,5-bisphosphate phosphodiesterase beta-3 isoform X1 [K05858; EC 3.1.4.11]
  PLCB1 (129474256): (RefSeq) 1-phosphatidylinositol 4,5-bisphosphate phosphodiesterase beta-1 isoform X1 [K05858; EC 3.1.4.11]
  PLCB4 (129474865): (RefSeq) 1-phosphatidylinositol 4,5-bisphosphate phosphodiesterase beta-4 isoform X1 [K05858; EC 3.1.4.11]
  PLCB2 (129482631): (RefSeq) 1-phosphatidylinositol 4,5-bisphosphate phosphodiesterase beta-2 isoform X1 [K05858; EC 3.1.4.11]
  VDAC1 (129457841): voltage-dependent anion channel protein 1 [K05862]
  129476183: voltage-dependent anion channel protein 1 [K05862]
  SLC25A5 (129475678): solute carrier family 25 (mitochondrial adenine nucleotide translocator), member 4/5/6/31 [K05863]
  SLC25A6 (129475922): solute carrier family 25 (mitochondrial adenine nucleotide translocator), member 4/5/6/31 [K05863]
  SLC25A31 (129481051): solute carrier family 25 (mitochondrial adenine nucleotide translocator), member 4/5/6/31 [K05863]
  SLC25A4 (129481323): solute carrier family 25 (mitochondrial adenine nucleotide translocator), member 4/5/6/31 [K05863]
  PRKCD (129480500): novel protein kinase C delta type [K06068; EC 2.7.11.13]
  COL1A1 (129469925): collagen type I alpha [K06236]
  COL1A2 (129479484): collagen type I alpha [K06236]
  CD36 (129484004): (RefSeq) platelet glycoprotein 4 [K06259]
  PPP1CC (129459708): serine/threonine-protein phosphatase PP1 catalytic subunit [K06269; EC 3.1.3.16]
  PPP1CB (129468431): serine/threonine-protein phosphatase PP1 catalytic subunit [K06269; EC 3.1.3.16]
  PPP1CA (129478390): serine/threonine-protein phosphatase PP1 catalytic subunit [K06269; EC 3.1.3.16]
  SLC2A4 (129470132): MFS transporter, SP family, solute carrier family 2 (facilitated glucose transporter), member 4 [K07191]
  MTOR (129472588): (RefSeq) serine\/threonine-protein kinase mTOR isoform X1 [K07203; EC 2.7.11.1]
  PPARA (129468424): peroxisome proliferator-activated receptor alpha [K07294]
  SLC2A1 (129469152): MFS transporter, SP family, solute carrier family 2 (facilitated glucose transporter), member 1 [K07299]
  RAC2 (129467714): Ras-related C3 botulinum toxin substrate 2 [K07860]
  CYBA (129457534): cytochrome b-245 light chain isoform X2 [K08009]
  NCF2 (129458835): (RefSeq) neutrophil cytosol factor 2 isoform X1 [K08010]
  NCF1 (129489741): (RefSeq) neutrophil cytosol factor 1 [K08011]
  NCF4 (129468190): (RefSeq) neutrophil cytosol factor 4 isoform X1 [K08012]
  CPT2 (129458331): carnitine O-palmitoyltransferase 2 [K08766; EC 2.3.1.21]
  PPIF (129480961): peptidyl-prolyl isomerase F (cyclophilin D) [K09565; EC 5.2.1.8]
  AGT (129458547): angiotensinogen [K09821]
  NDUFB11 (129475055): NADH dehydrogenase (ubiquinone) 1 beta subcomplex subunit 11 [K11351]
  NDUFA13 (129459159): NADH dehydrogenase (ubiquinone) 1 alpha subcomplex subunit 13 [K11353]
  TNNI3 (129460354): troponin I, cardiac muscle [K12044]
  NOS3 (129485205): nitric-oxide synthase, endothelial [K13242; EC 1.14.13.39]
  TGFB1 (129466443): transforming growth factor beta-1 [K13375]
  TGFB2 (129458165): transforming growth factor beta-2 [K13376]
  TGFB3 (129487631): transforming growth factor beta-3 [K13377]
  VDAC2 (129480988): voltage-dependent anion channel protein 2 [K15040]
  129487453: voltage-dependent anion channel protein 3 [K15041]
  VDAC3 (129491558): voltage-dependent anion channel protein 3 [K15041]
  IRS1 (129488521): insulin receptor substrate 1 [K16172]
  PTPA (129478805): serine/threonine-protein phosphatase 2A activator [K17605]
  TBC1D4 (129463480): (RefSeq) TBC1 domain family member 4 isoform X1 [K17902]
  PRKCZ (129471829): atypical protein kinase C zeta type [K18952; EC 2.7.11.13]
  CPT1B (129467226): carnitine O-palmitoyltransferase 1, muscle isoform [K19523; EC 2.3.1.21]
  PRKCB (129457513): classical protein kinase C beta type [K19662; EC 2.7.11.13]
  PRKCG (129460671): classical protein kinase C gamma type [K19663; EC 2.7.11.13]
  COL3A1 (129488161): collagen type III alpha [K19720]
  AGER (129473801): receptor for advanced glycosylation end products [K19722]
  CYBB (129475489): cytochrome b-245 heavy chain isoform X1 [K21421; EC 1.-.-.-]
  MPC1L (129475010): mitochondrial pyruvate carrier 1 [K22138]
  MPC1 (129476463): mitochondrial pyruvate carrier 1 [K22138]
  MPC2 (134734006): mitochondrial pyruvate carrier 2 [K22139]
  SMAD3 (129482356): mothers against decapentaplegic homolog 3 [K23605]
  PARP1 (129458149): poly [ADP-ribose] polymerase 1 [K24070; EC 2.4.2.30]
